Organism: Fusarium proliferatum ET1. Proteins placed by automatic annotation (unreviewed entries).

Member: sphingolipid 4-desaturase (EC 1.14.19.17). Genes: FPRO_07626 (A0A1L7VSQ0)
  an N-acylsphinganine + 2 Fe(II)-[cytochrome b5] + O2 + 2 H(+) = an N-acylsphing-4-enine + 2 Fe(III)-[cytochrome b5] + 2 H2O [RHEA:46544]
Other members. Genes: FPRO_00175 (A0A1L7V6A4), FPRO_06351 (A0A1L7VCL2), FPRO_05843 (A0A1L7VHJ4)

Pathway: sphingolipid metabolism (lipid metabolism) in Fusarium proliferatum ET1.
